L-tryptophan biosynthesis in Azomonas macrocytogenes

Class: Amino-acid biosynthesis. Proteins placed by automatic annotation (unreviewed entries).

Sub-pathway: L-tryptophan from chorismate
Step 1 of 5: anthranilate synthase (EC 4.1.3.27). Genes: trpE (FHR87_000438, A0A839SYW7)
  chorismate + L-glutamine = anthranilate + pyruvate + L-glutamate + H(+) [RHEA:21732]
Step 2 of 5: anthranilate phosphoribosyltransferase (EC 2.4.2.18). Genes: trpD (FHR87_000436, A0A839T0P5)
  N-(5-phospho-beta-D-ribosyl)anthranilate + diphosphate = 5-phospho-alpha-D-ribose 1-diphosphate + anthranilate [RHEA:11768]
Step 3 of 5: phosphoribosylanthranilate isomerase (EC 5.3.1.24). Genes: trpF (FHR87_001942, A0A839T4X6)
  N-(5-phospho-beta-D-ribosyl)anthranilate = 1-(2-carboxyphenylamino)-1-deoxy-D-ribulose 5-phosphate [RHEA:21540]
Step 4 of 5: indole-3-glycerol-phosphate synthase (EC 4.1.1.48). Genes: trpC (FHR87_000435, A0A839T296)
  1-(2-carboxyphenylamino)-1-deoxy-D-ribulose 5-phosphate + H(+) = (1S,2R)-1-C-(indol-3-yl)glycerol 3-phosphate + CO2 + H2O [RHEA:23476]
Step 5 of 5: tryptophan synthase (EC 4.2.1.20). Genes: trpB (FHR87_001766, A0A839T1F0), trpA (FHR87_001765, A0A839T3T3)
  (1S,2R)-1-C-(indol-3-yl)glycerol 3-phosphate + L-serine = D-glyceraldehyde 3-phosphate + L-tryptophan + H2O [RHEA:10532]
